Valine, leucine and isoleucine degradation in Patulibacter minatonensis DSM 18081
Subsystem of EMBL GEMs Patulibacter minatonensis DSM 18081, a genome-scale metabolic model of Patulibacter minatonensis DSM 18081. It holds 3 reactions and 4 genes.
The model file names no subsystems; reactions are grouped by the subsystem or pathway that their identifiers have in BiGG, VMH, KEGG or MetaCyc, so a group may be only a fragment of its pathway.

1. 2 Methylprop 2 enoyl CoA  2 Methylbut 2 enoyl CoA, EC 4.2.1.17
   H2O + Trans-2-Methylbut-2-enoyl-CoA ⇌ (S)-3-Hydroxy-2-methylbutyryl-CoA  (cytosol)
   Genes: WP_026912877.1 or WP_051471039.1

2. 3 hydroxyacyl CoA dehydrogenase  2 Methylacetoacetyl CoA, EC 1.1.1.35
   NAD+ + (S)-3-Hydroxy-2-methylbutyryl-CoA ⇌ H+ + NADH + 2-Methyl-3-acetoacetyl-CoA  (cytosol)

3. 2-Methylacetyl-CoA thiolase, EC 2.3.1.9
   CoA + 2-Methyl-3-acetoacetyl-CoA → Acetyl-CoA + Propanoyl-CoA  (cytosol)
   Genes: WP_026912940.1 or WP_036725208.1